Yersinia pestis CO92: enzymatic reactions outside pathways, EC 2.5

Source: YPES214092Cyc

Reactions:
- all-trans-octaprenyl diphosphate + 4-hydroxybenzoate <=> 3-octaprenyl-4-hydroxybenzoate + diphosphate (EC 2.5.1.39; 4OHBENZOATE-OCTAPRENYLTRANSFER-RXN)
   enzyme: 4-hydroxybenzoate octaprenyltransferase, encoded by ubiA (YPO0311)
- cob(I)yrinate a,c-diamide + ATP <=> adenosyl-cobyrinate a,c-diamide + PPPi (EC 2.5.1.17; R344-RXN)
   enzyme: cob(I)yrinic acid a,c-diamide adenosyltransferase, encoded by btuR (YPO2214)
- protoheme IX + (2E,6E)-farnesyl diphosphate + H2O <=> heme o + diphosphate (EC 2.5.1; HEMEOSYN-RXN)
   enzyme: protoheme IX farnesyltransferase, encoded by cyoE (YPO3168)
- glutathione + 4-hydroxy-2-nonenal <=> 4-hydroxy-2-nonenal-glutathione conjugate (EC 2.5.1.18; RXN-13673)
   enzyme: glutathione S-transferase family protein, encoded by YPO1314
   enzyme: glutathionine S-transferase, encoded by gst (YPO2367)
   enzyme: glutathione S-transferase YghU, encoded by yghU (YPO3639)
- O-acetyl-L-serine + thiosulfate <=> H+ + S-sulfo-L-cysteine + acetate (EC 2.5.1.47; SULFOCYS-RXN)
   enzyme: cysteine synthase A, encoded by cysK (YPO2992)
   enzyme: cysteine synthase B, encoded by cysM (YPO3011)
- 1-chloro-2,4-dinitrobenzene + glutathione <=> H+ + 2,4-dinitrophenyl-S-glutathione + chloride (EC 2.5.1.18; GST-RXN)
   enzyme: glutathione S-transferase family protein, encoded by YPO1314
   enzyme: glutathionine S-transferase, encoded by gst (YPO2367)
   enzyme: glutathione S-transferase YghU, encoded by yghU (YPO3639)
- cobinamide + ATP <=> adenosylcobinamide + PPPi (EC 2.5.1.17; BTUR2-RXN)
   enzyme: cob(I)yrinic acid a,c-diamide adenosyltransferase, encoded by btuR (YPO2214)
- glutathione + RX <=> a glutathione-toxin conjugate + HX (EC 2.5.1.18; GSHTRAN-RXN)
   enzyme: glutathione S-transferase family protein, encoded by YPO1314
   enzyme: glutathione S-transferase YghU, encoded by yghU (YPO3639)
   enzyme: glutathionine S-transferase, encoded by gst (YPO2367)
- dimethylallyl diphosphate + an adenosine37 in tRNA <=> N6-dimethylallyladenosine37 in tRNA + diphosphate (EC 2.5.1.75; RXN0-6274)
   enzyme: tRNA delta(2)-isopentenylpyrophosphate transferase, encoded by miaA (YPO0372)
- O-acetyl-L-serine + hydrogen selenide <=> L-selenocysteine + acetate + 2 H+ (EC 2.5.1.47; RXN-12726)
   enzyme: cysteine synthase B, encoded by cysM (YPO3011)
   enzyme: cysteine synthase A, encoded by cysK (YPO2992)
- geranyl diphosphate + isopentenyl diphosphate <=> (2E,6E)-farnesyl diphosphate + diphosphate (EC 2.5.1.10; FPPSYN-RXN)
   enzyme: geranyltranstransferase, encoded by ispA (YPO3176)
